A KEGG organism pathway
Organism: Candidatus Mycobacterium wuenschmannii (Prokaryotes > Bacteria > Actinomycetota > Mycobacterium)
Projected from a reference pathway through KEGG orthologs, so not all of it need apply to this organism.

Reactions:
- L-Alanine <=> D-Alanine (R00401, EC 5.1.1.1). Catalysed by alanine racemase: alr (PT015_22900).
- D-Alanine => D-Alanyl-D-alanine. ATP + 2 D-Alanine <=> ADP + Orthophosphate + D-Alanyl-D-alanine (R01150, EC 6.3.2.4). Catalysed by D-alanine-D-alanine ligase: PT015_01555, PT015_05875.
- D-Glutamine => D-Glutamate. D-Glutamine + H2O <=> D-Glutamate + Ammonia (R01579, EC 3.5.1.2). Catalysed by phosphoribosylformylglycinamidine synthase subunit PurQ / glutaminase: purQ (PT015_14770).
- D-Glutamate => UDP-N-acetylmuramoyl-L-alanyl-D-glutamate. ATP + UDP-N-acetylmuramoyl-L-alanine + D-Glutamate <=> ADP + Orthophosphate + UDP-N-acetylmuramoyl-L-alanyl-D-glutamate (R02783, EC 6.3.2.9). Catalysed by UDP-N-acetylmuramoylalanine--D-glutamate ligase: murD (PT015_06935).
- L-Glutamate <=> D-Glutamate (R00260, EC 5.1.1.3). Catalysed by glutamate racemase: murI (PT015_09615).
- LL-2,6-Diaminoheptanedioate <=> meso-2,6-Diaminoheptanedioate (R02735, EC 5.1.1.7). Catalysed by diaminopimelate epimerase: dapF (PT015_02595).
- meso-2,6-Diaminoheptanedioate => L-Lysine. meso-2,6-Diaminoheptanedioate <=> L-Lysine + CO2 (R00451, EC 4.1.1.20). Catalysed by diaminopimelate decarboxylase: lysA (PT015_10350).

This pathway is D-Amino acid metabolism - Candidatus Mycobacterium wuenschmannii.
KEGG pathway mwu00470
Class: Metabolism > Metabolism of other amino acids
